Isopentenyl diphosphate biosynthesis via DXP pathway in Parafrankia irregularis

Class: Isoprenoid biosynthesis. Proteins placed by automatic annotation (unreviewed entries).

Sub-pathway: isopentenyl diphosphate from 1-deoxy-D-xylulose 5-phosphate
Step 1 of 6: 1-deoxy-D-xylulose-5-phosphate reductoisomerase (EC 1.1.1.267). Genes: dxr (Ga0074812_105315, A0A0S4QK32)
  2-C-methyl-D-erythritol 4-phosphate + NADP(+) = 1-deoxy-D-xylulose 5-phosphate + NADPH + H(+) [RHEA:13717]
Step 2 of 6: 2-C-methyl-D-erythritol 4-phosphate cytidylyltransferase (EC 2.7.7.60). Genes: ispD (Ga0074812_11993, A0A0S4QRT6)
  2-C-methyl-D-erythritol 4-phosphate + CTP + H(+) = 4-CDP-2-C-methyl-D-erythritol + diphosphate [RHEA:13429]
Step 3 of 6: 4-(cytidine 5'-diphospho)-2-C-methyl-D-erythritol kinase (EC 2.7.1.148). Genes: ispE (Ga0074812_121129, A0A0S4QT18)
  4-CDP-2-C-methyl-D-erythritol + ATP = 4-CDP-2-C-methyl-D-erythritol 2-phosphate + ADP + H(+) [RHEA:18437]
Step 4 of 6: 2-C-methyl-D-erythritol 2,4-cyclodiphosphate synthase (EC 4.6.1.12). Genes: ispF (Ga0074812_11994, A0A0S4QUE1)
  4-CDP-2-C-methyl-D-erythritol 2-phosphate = 2-C-methyl-D-erythritol 2,4-cyclic diphosphate + CMP [RHEA:23864]
Step 5 of 6: (E)-4-hydroxy-3-methylbut-2-enyl-diphosphate synthase (flavodoxin) (EC 1.17.7.3). Genes: ispG (Ga0074812_105313, A0A0S4QLF7)
  (2E)-4-hydroxy-3-methylbut-2-enyl diphosphate + oxidized [flavodoxin] + H2O + 2 H(+) = 2-C-methyl-D-erythritol 2,4-cyclic diphosphate + reduced [flavodoxin] [RHEA:43604]
Step 6 of 6: 4-hydroxy-3-methylbut-2-enyl diphosphate reductase (EC 1.17.7.4). Genes: ispH (Ga0074812_115118, A0A0S4QSW6), ispH (Ga0074812_12147, A0A0S4QU65)
  dimethylallyl diphosphate + 2 oxidized [2Fe-2S]-[ferredoxin] + H2O = (2E)-4-hydroxy-3-methylbut-2-enyl diphosphate + 2 reduced [2Fe-2S]-[ferredoxin] + 2 H(+) [RHEA:24825]
  isopentenyl diphosphate + 2 oxidized [2Fe-2S]-[ferredoxin] + H2O = (2E)-4-hydroxy-3-methylbut-2-enyl diphosphate + 2 reduced [2Fe-2S]-[ferredoxin] + 2 H(+) [RHEA:24488]
